CTP biosynthesis via de novo pathway in Lonepinella koalarum

Class: Pyrimidine metabolism. Proteins placed by automatic annotation (unreviewed entries).

Sub-pathway: UDP from UMP (UMPK route)
Step 1 of 1: UMP kinase (EC 2.7.4.22). Genes: pyrH (EV692_1571, A0A4R1KWK1)
  UMP + ATP = UDP + ADP [RHEA:24400]

Sub-pathway: CTP from UDP
Step 2 of 2: CTP synthase (glutamine hydrolyzing) (EC 6.3.4.2). Genes: pyrG (EV692_0485, A0A4R1L0J7)
  UTP + L-glutamine + ATP + H2O = CTP + L-glutamate + ADP + phosphate + 2 H(+) [RHEA:26426]
  UTP + NH4(+) + ATP = CTP + ADP + phosphate + 2 H(+) [RHEA:16597]
  L-glutamine + H2O = L-glutamate + NH4(+) [RHEA:15889]
